Organism: Zostera marina
Source: MapMan bin assignment (PLAZA 5.0)

Genes assigned to this bin (1):
- Zosma02g05470

MapMan bin: RNA processing > RNA modification > mRNA methylation > adenosine N6-methylation > adenosine N6-methyltransferase complex > regulatory component VIR
Identifier: 16.5.8.1.1.4
Parent bin: RNA processing > RNA modification > mRNA methylation > adenosine N6-methylation > adenosine N6-methyltransferase complex
